MapMan bin: Coenzyme metabolism > prenylquinone biosynthesis > plastoquinone biosynthesis > MSBQ-methyltransferase (APG1)
Species: Physcomitrium patens
Database: MapMan bin assignment (PLAZA 5.0)
Identifier: 7.8.4.2
Parent bin: Coenzyme metabolism > prenylquinone biosynthesis > plastoquinone biosynthesis

Genes assigned to this bin (2):
- LOC112281506 (2-methyl-6-phytyl-1,4-hydroquinone methyltransferase, chloroplastic)
- LOC112280584 (2-methyl-6-phytyl-1,4-hydroquinone methyltransferase, chloroplastic)
